Pathway: Taurine and hypotaurine metabolism - Phenylobacterium sp. NIBR 498073
KEGG pathway phey00430
Organism: Phenylobacterium sp. NIBR 498073 (Prokaryotes > Bacteria > Alphaproteobacteria > Phenylobacterium)
Genes are placed on KEGG's reference pathway by orthology. The organism may not use every step.
Only part of this genome's gene assignments is listed here.
Class: Metabolism > Metabolism of other amino acids

[Reactions]
- Taurine => 5-L-Glutamyl-taurine. (5-L-Glutamyl)-peptide + Taurine <=> Peptide + 5-L-Glutamyl-taurine (R01687, EC 2.3.2.2). Catalysed by gamma-glutamyltranspeptidase / glutathione hydrolase: ggt (O4N75_04825), ggt (O4N75_19040).
- Taurine => Aminoacetaldehyde + Sulfite. Taurine + 2-Oxoglutarate + Oxygen <=> Sulfite + Aminoacetaldehyde + Succinate + CO2 (R05320, EC 1.14.11.17). Catalysed by taurine dioxygenase: tauD (O4N75_19000).
- L-Alanine <=> Pyruvate. L-Alanine + NAD+ + H2O <=> Pyruvate + Ammonia + NADH + H+ (R00396, EC 1.4.1.1). Catalysed by alanine dehydrogenase: ald (O4N75_02640).
